A KEGG organism pathway
Organism: Plutella xylostella (diamondback moth) (Eukaryotes > Animals > Insects > Lepidoptera)
Genes are placed on KEGG's reference pathway by orthology. The organism may not use every step.

## Genes
ABCB7 (105380614): ATP-binding cassette, subfamily B (MDR/TAP), member 7 [K05662]
LOC105381436 (105381436): probable multidrug resistance-associated protein lethal(2)03659 [K05673]
105382210: ATP-binding cassette sub-family G member 5 [K05683]
105382260: cholesterol transporter ABCA5 [K05648]
105383008: ATP-binding cassette, subfamily G (WHITE), member 8 (sterolin 2) [K05684]
LOC105383267 (105383267): ATP-binding cassette sub-family G member 1 [K05679]
LOC105383461 (105383461): multidrug resistance protein homolog 49 [K05658; EC 7.6.2.2]
LOC105384686 (105384686): ATP-binding cassette sub-family G member 1 [K05680]
LOC105384985 (105384985): ATP-binding cassette sub-family G member 1 [K05679]
LOC105384987 (105384987): ATP-binding cassette sub-family G member 1 isoform X1 [K05679]
Atet (105385202): ATP-binding cassette sub-family G member 1 isoform X1 [K05679]
LOC105385590 (105385590): ATP-dependent translocase ABCB1 [K05658; EC 7.6.2.2]
LOC105386990 (105386990): ATP-binding cassette sub-family C member 4 isoform X1 [K05673]
LOC105386992 (105386992): probable multidrug resistance-associated protein lethal(2)03659 [K05673]
LOC105386993 (105386993): ATP-binding cassette sub-family C member 4 [K05673]
105387959: ATP-binding cassette, subfamily B (MDR/TAP), member 8 [K05655]
LOC105388339 (105388339): ATP-binding cassette sub-family C member 4 [K05673]
105388627: LOW QUALITY PROTEIN: ATP-binding cassette sub-family A member 2 [K05643]
ABCD (105388660): ATP-binding cassette sub-family D member isoform X1 [K05676; EC 7.6.2.4]
LOC105388937 (105388937): multidrug resistance protein homolog 49 [K05658; EC 7.6.2.2]
Pmp70 (105389199): ATP-binding cassette sub-family D member 3 [K05677; EC 7.6.2.4]
Hmt-1 (105389441): ATP-binding cassette sub-family B member 6 [K05661]
LOC105389954 (105389954): ATP-binding cassette subfamily C member 4 [K05673]
LOC105390238 (105390238): ATP-binding cassette sub-family G member 4 isoform X1 [K05680]
LOC105390240 (105390240): ATP-binding cassette subfamily G member 4 [K05679]
LOC105390390 (105390390): ATP-binding cassette sub-family G member 1 [K05679]
LOC105391050 (105391050): multidrug resistance protein homolog 49 [K05658; EC 7.6.2.2]
105391084: phospholipid-transporting ATPase ABCA3 [K05643]
MRP (105391710): multidrug resistance-associated protein 1 isoform X1 [K05665; EC 7.6.2.3]
LOC105391726 (105391726): ATP-binding cassette, subfamily C (CFTR/MRP), member 4 [K05673]
105393652: ATP-binding cassette sub-family A member 17 [K05643]
LOC105394110 (105394110): multidrug resistance protein homolog 49 [K05658; EC 7.6.2.2]
LOC105398500 (105398500): ATP-binding cassette sub-family G member 4 [K05679]
105398694: ATP-binding cassette sub-family B member 10, mitochondrial [K05657]
LOC125488514 (125488514): ATP-binding cassette sub-family G member 1-like [K05679]

## Compounds on the reference map, across all species
Orthophosphate; L-Glutamate; D-Glucose; Heme; Manganese; Glycine; Zinc cation; L-Alanine; L-Lysine; L-Aspartate; Glutathione; Sulfate; L-Arginine; L-Glutamine; L-Serine; Copper; L-Ornithine; L-Phenylalanine; Urea; Nitrite; Sucrose; sn-Glycerol 3-phosphate; D-Fructose; Oligopeptide; Dipeptide; Choline; Glycerol; Biotin; D-Ribose; L-Leucine; Putrescine; L-Histidine; myo-Inositol; N-Acetyl-D-glucosamine; L-Proline; L-Amino acid; D-Mannose; Cobalt ion; D-Xylose; L-Valine; Cellobiose; L-Threonine; Maltose; Adenosine; Lactose; Nitrate; Taurine; Riboflavin; L-Arabinose; HCO3-; Nickel; Inosine; Uridine; Spermidine; Thiosulfate; Deoxyguanosine; D-Galacturonate; Lipopolysaccharide; Thiamine; Xylitol; Guanosine; Mannitol; L-Isoleucine; 5-Aminolevulinate; Pectate; Cytidine; Carnitine; L-Cystine; Raffinose; Erythritol; Deoxyuridine; Deoxyadenosine; Betaine; D-Sorbitol; D-Methionine; Phospholipid; Deoxycytidine; Choline sulfate; Cyclomaltodextrin; alpha,alpha-Trehalose; Orthophosphoric monoester; Hydroxyproline; Inositol 1-phosphate; 4-Trimethylammoniobutanoate; 4-Amino-5-hydroxymethyl-2-methylpyrimidine; Sodium cation; Cyanate; D-Allose; Phthalate; Xylobiose; Bacitracin; Chitobiose; Nopaline; D-Rhamnose; Xanthosine; Lipoprotein; Maltotriose; Maltodextrin; Oleandomycin; Isomaltotriose; Digalacturonate; 2-Aminoethylphosphonate; Galactose oligosaccharide; Methyl beta-D-galactoside; (E)-4-(Trimethylammonio)but-2-enoate; Octopine; Ciprofloxacin; Melibiose; Deoxyinosine; Vitamin B12; Fe(III)hydroxamate; Fe(III)dicitrate; Fe-enterobactin; Molybdate; Norfloxacin; Capsular polysaccharide; Lipo-oligosaccharide; Teichoic acid; Hemine; Sparfloxacin; Moxifloxacin; Polymyxin B; Colistin sulfate; Fe2+; Fe3+; Alkanesulfonate; Coelichelin; AI-2; Mannopine; Nickel(2+); N-Formyl-4-amino-5-aminomethyl-2-methylpyrimidine; alpha-1,5-L-Arabinobiose; alpha-1,5-L-Arabinotriose; alpha-1,5-L-Arabinotetraose; Aldotetraouronic acid; Tungstate; D-Galactofuranose; S-Methyl-L-cysteine; Maltotetraose

This pathway is ABC transporters - Plutella xylostella (diamondback moth).
KEGG pathway pxy02010
Class: Environmental Information Processing > Membrane transport

The ATP-binding cassette (ABC) transporters form one of the largest known protein families, and are widespread in bacteria, archaea, and eukaryotes. They couple ATP hydrolysis to active transport of a wide variety of substrates such as ions, sugars, lipids, sterols, peptides, proteins, and drugs. The structure of a prokaryotic ABC transporter usually consists of three components; typically two integral membrane proteins each having six transmembrane segments, two peripheral proteins that bind and hydrolyze ATP, and a periplasmic (or lipoprotein) substrate-binding protein. Many of the genes for the three components form operons as in fact observed in many bacterial and archaeal genomes. On the other hand, in a typical eukaryotic ABC transporter, the membrane spanning protein and the ATP-binding protein are fused, forming a multi-domain protein with the membrane-spanning domain (MSD) and the nucleotide-binding domain (NBD).
